Menaquinone biosynthesis in Mycobacteroides franklinii

Class: Quinol/quinone metabolism. Proteins placed by automatic annotation (unreviewed entries).

Sub-pathway: menaquinol from 1,4-dihydroxy-2-naphthoate
Step 1 of 2: 1,4-dihydroxy-2-naphthoate polyprenyltransferase (EC 2.5.1.74). Genes: menA (CCUG63697_02223, A0A4R8R426)
  an all-trans-polyprenyl diphosphate + 1,4-dihydroxy-2-naphthoate + H(+) = a 2-demethylmenaquinol + CO2 + diphosphate [RHEA:26478]
Step 2 of 2: demethylmenaquinone methyltransferase (EC 2.1.1.163). Genes: ubiE_2 (CCUG63697_02192, A0A1S1L9B9)
  a 2-demethylmenaquinol + S-adenosyl-L-methionine = a menaquinol + S-adenosyl-L-homocysteine + H(+) [RHEA:42640]

Not placed at a step:
Member: o-succinylbenzoate synthase (EC 4.2.1.113). Genes: ykfB (CCUG63697_02198, A0A4R8R8C7)
  (1R,6R)-6-hydroxy-2-succinyl-cyclohexa-2,4-diene-1-carboxylate = 2-succinylbenzoate + H2O [RHEA:10196]
Member: 2-succinyl-5-enolpyruvyl-6-hydroxy-3-cyclohexene-1-carboxylic-acid synthase (EC 2.2.1.9). Genes: menD (CCUG63697_02196, A0A4R8RBF0)
  isochorismate + 2-oxoglutarate + H(+) = 5-enolpyruvoyl-6-hydroxy-2-succinyl-cyclohex-3-ene-1-carboxylate + CO2 [RHEA:25593]
Member: 1,4-dihydroxy-2-naphthoyl-CoA synthase (EC 4.1.3.36). Genes: menB (CCUG63697_02208, A0A4R8R8D6)
  2-succinylbenzoyl-CoA + H(+) = 1,4-dihydroxy-2-naphthoyl-CoA + H2O [RHEA:26562]
